Mannheimia haemolytica 1318

Carbohydrate-active enzymes of this genome, by CAZy family (locus or protein name [GenBank protein]).
Taxonomy ID: 75985
Lineage: cellular organisms; Bacteria; Pseudomonadati; Pseudomonadota; Gammaproteobacteria; Pasteurellales; Pasteurellaceae; Mannheimia
Glycoside Hydrolases (GH) in 22 proteins; GlycosylTransferases (GT) in 36 proteins; Carbohydrate Esterases (CE) in 2 proteins; Carbohydrate-Binding Modules (CBM) in 6 proteins

GH2
  BG602_11740 [QEA82220.1]
GH3
  BG602_03865 [QEA80797.1]
GH13
  BG602_10245 (MalS) [QEA81947.1]
GH19
  BG602_12205 [QEA82310.1]
GH23
  BG602_07295 [QEA81411.1]
  BG602_00735 [QEA80220.1]
  BG602_11190 [QEA82117.1]
GH24
  BG602_07840 [QEA81508.1]
GH29
  BG602_01190 [QEA80299.1]
GH32
  BG602_02015 [QEA80450.1]
GH33
  BG602_06400 [QEA81247.1]
GH77
  BG602_03390 [QEA80702.1]
  BG602_10260 [QEA81950.1]
GH102
  BG602_05710 [QEA81124.1]
GH103
  BG602_07250 (fragment) [QEA81403.1]
GH108
  BG602_05095 [QEA81012.1]
  BG602_02940 [QEA80617.1]
GHnc
  BG602_05825 [QEA81143.1]
  BG602_04740 (fragment) [QEA80958.1]
  BG602_12410 [QEA82348.1]
GT2
  BG602_09615 [QEA81829.1]
  BG602_05675 [QEA81118.1]
  BG602_09610 [QEA81828.1]
  BG602_02085 [QEA80463.1]
GT5
  BG602_05465 [QEA82587.1]
GT8
  BG602_01565 [QEA80365.1]
GT9
  BG602_11505 [QEA82174.1]
  BG602_10030 [QEA81905.1]
  BG602_11510 [QEA82175.1]
  BG602_04175 [QEA80858.1]
  BG602_05680 [QEA81119.1]
GT19
  BG602_12605 [QEA82378.1]
GT25
  BG602_09625 [QEA81831.1]
  BG602_03980 [QEA80820.1]
GT26
  BG602_12660 [QEA82381.1]
GT28
  BG602_11120 [QEA82108.1]
GT30
  BG602_09455 [QEA81799.1]
GT32
  BG602_01265 [QEA80314.1]
GT35
  BG602_10255 [QEA81949.1]
  BG602_05475 (fragment) [QEA81082.1]
  BG602_05470 (fragment) [QEA81081.1]
GT41
  BG602_12780 [QEA82403.1]
GT51
  BG602_09890 [QEA81879.1]
  BG602_08065 [QEA81548.1]
  BG602_11750 [QEA82222.1]
GT52
  BG602_09630 [QEA81832.1]
  BG602_02075 [QEA80461.1]
GT56
  BG602_12670 [QEA82383.1]
GT107+GT107
  BG602_13585 [QEA82537.1]
GT119
  BG602_13345 [QEA82501.1]
  BG602_11115 [QEA82107.1]
GT120
  BG602_12665 [QEA82382.1]
GT121
  BG602_02110 [QEA80467.1]
GT129
  BG602_09620 [QEA81830.1]
GTnc
  BG602_04170 [QEA80857.1]
  BG602_13600 [QEA82540.1]
CE9
  BG602_02370 [QEA80517.1]
CE11
  BG602_11150 [QEA82114.1]
CBM48+GH13
  BG602_05455 [QEA81079.1]
  BG602_05450 [QEA81078.1]
CBM50
  BG602_09435 [QEA81795.1]
  BG602_11620 [QEA82196.1]
  BG602_11610 [QEA82194.1]
  BG602_11220 [QEA82120.1]